UMP biosynthesis via de novo pathway in Limosa lapponica baueri

Class: Pyrimidine metabolism. Proteins placed by automatic annotation (unreviewed entries).

Sub-pathway: (S)-dihydroorotate from bicarbonate
Step 2 of 3: aspartate carbamoyltransferase (EC 2.1.3.2); carbamoyl-phosphate synthase (glutamine-hydrolyzing) (EC 6.3.5.5); dihydroorotase (EC 3.5.2.3); carbamoyl-phosphate synthase (ammonia) (EC 6.3.4.16); glutaminase (EC 3.5.1.2). Genes: llap_16111 (A0A2I0TII8)
  carbamoyl phosphate + L-aspartate = N-carbamoyl-L-aspartate + phosphate + H(+) [RHEA:20013]
  hydrogencarbonate + L-glutamine + 2 ATP + H2O = carbamoyl phosphate + L-glutamate + 2 ADP + phosphate + 2 H(+) [RHEA:18633]
  (S)-dihydroorotate + H2O = N-carbamoyl-L-aspartate + H(+) [RHEA:24296]
  hydrogencarbonate + NH4(+) + 2 ATP = carbamoyl phosphate + 2 ADP + phosphate + 2 H(+) [RHEA:18029]
  L-glutamine + H2O = L-glutamate + NH4(+) [RHEA:15889]

Sub-pathway: orotate from (S)-dihydroorotate (quinone route)
Step 1 of 1: dihydroorotate dehydrogenase (quinone) (EC 1.3.5.2). Genes: llap_10288 (A0A2I0U071)
  (S)-dihydroorotate + a quinone = orotate + a quinol [RHEA:30187]

Sub-pathway: UMP from orotate
Step 2 of 2: orotidine-5'-phosphate decarboxylase (EC 4.1.1.23). Genes: llap_5421 (A0A2I0UDY3)
  orotidine 5'-phosphate + H(+) = UMP + CO2 [RHEA:11596]
